A KEGG organism pathway
Organism: Thermococcus eurythermalis (Prokaryotes > Archaea > Methanobacteriota > Thermococcus)
Derived from the reference map by orthology, which does not show that the pathway is active here.

[Reactions]
2-Oxoglutarate <=> Succinyl-CoA. 2 Reduced ferredoxin + Succinyl-CoA + CO2 + 2 H+ <=> 2 Oxidized ferredoxin + 2-Oxoglutarate + CoA (R01197, EC 1.2.7.11, 1.2.7.3). Catalysed by 2-oxoglutarate/2-oxoacid ferredoxin oxidoreductase subunit alpha: TEU_08735, TEU_08760; 2-oxoglutarate/2-oxoacid ferredoxin oxidoreductase subunit beta: TEU_08730, TEU_08755; 2-oxoglutarate ferredoxin oxidoreductase subunit delta: TEU_08765; 2-oxoglutarate ferredoxin oxidoreductase subunit gamma: TEU_08725, TEU_08750.
Fumarate <=> (S)-Malate. (S)-Malate <=> Fumarate + H2O (R01082, EC 4.2.1.2). Catalysed by fumarate hydratase subunit alpha: TEU_01755; fumarate hydratase subunit beta: TEU_01760.
Pyruvate <=> Acetyl-CoA. 2 Reduced ferredoxin + Acetyl-CoA + CO2 + 2 H+ <=> 2 Oxidized ferredoxin + Pyruvate + CoA (R01196, EC 1.2.7.1, 1.2.7.11). Catalysed by pyruvate ferredoxin oxidoreductase alpha subunit: porA (TEU_01660); pyruvate ferredoxin oxidoreductase beta subunit: TEU_01655; pyruvate ferredoxin oxidoreductase delta subunit: porD (TEU_01665); 2-oxoglutarate/2-oxoacid ferredoxin oxidoreductase subunit alpha: TEU_08735, TEU_08760; 2-oxoglutarate/2-oxoacid ferredoxin oxidoreductase subunit beta: TEU_08730, TEU_08755; 2-oxoisovalerate/pyruvate ferredoxin oxidoreductase gamma subunit: TEU_01685.
Oxaloacetate => Phosphoenolpyruvate. GTP + Oxaloacetate <=> GDP + Phosphoenolpyruvate + CO2 (R00431, EC 4.1.1.32). Catalysed by phosphoenolpyruvate carboxykinase (GTP): TEU_05830.
Oxaloacetate => Phosphoenolpyruvate. ITP + Oxaloacetate <=> IDP + Phosphoenolpyruvate + CO2 (R00726, EC 4.1.1.32). Catalysed by phosphoenolpyruvate carboxykinase (GTP): TEU_05830.
Pyruvate => Oxaloacetate. ATP + Pyruvate + HCO3- <=> ADP + Orthophosphate + Oxaloacetate (R00344, EC 6.4.1.1). Catalysed by pyruvate carboxylase subunit B: TEU_10030.

[Compounds on the reference map, across all species]
Pyruvate; Acetyl-CoA; 2-Oxoglutarate; Oxaloacetate; Succinate; Thiamin diphosphate; Phosphoenolpyruvate; Succinyl-CoA; Fumarate; (S)-Malate; Citrate; Isocitrate; cis-Aconitate; 2-(alpha-Hydroxyethyl)thiamine diphosphate; Oxalosuccinate; 3-Carboxy-1-hydroxypropyl-ThPP; Enzyme N6-(lipoyl)lysine; Enzyme N6-(dihydrolipoyl)lysine; [Dihydrolipoyllysine-residue succinyltransferase] S-succinyldihydrolipoyllysine; [Dihydrolipoyllysine-residue acetyltransferase] S-acetyldihydrolipoyllysine

The pathway described above: Citrate cycle (TCA cycle) - Thermococcus eurythermalis
KEGG pathway teu00020
Class: Metabolism > Carbohydrate metabolism

The citrate cycle (TCA cycle, Krebs cycle) is an important aerobic pathway for the final steps of the oxidation of carbohydrates and fatty acids. The cycle starts with acetyl-CoA, the activated form of acetate, derived from glycolysis and pyruvate oxidation for carbohydrates and from beta oxidation of fatty acids. The two-carbon acetyl group in acetyl-CoA is transferred to the four-carbon compound of oxaloacetate to form the six-carbon compound of citrate. In a series of reactions two carbons in citrate are oxidized to CO2 and the reaction pathway supplies NADH for use in the oxidative phosphorylation and other metabolic processes. The pathway also supplies important precursor metabolites including 2-oxoglutarate. At the end of the cycle the remaining four-carbon part is transformed back to oxaloacetate. According to the genome sequence data, many organisms seem to lack genes for the full cycle, but contain genes for specific segments.

[Modules complete in this genome]
Gluconeogenesis, oxaloacetate => fructose-6P (M00003)
Pyruvate oxidation, pyruvate => acetyl-CoA (M00307)

[Related pathways]
Glycolysis / Gluconeogenesis; Ascorbate and aldarate metabolism; Fatty acid biosynthesis; Fatty acid degradation; Oxidative phosphorylation; Arginine biosynthesis; Alanine, aspartate and glutamate metabolism; Valine, leucine and isoleucine degradation; Tyrosine metabolism; D-Amino acid metabolism; Glyoxylate and dicarboxylate metabolism
